Pathway: Taurine and hypotaurine metabolism - Manis javanica (Malayan pangolin)
KEGG pathway mjv00430
Organism: Manis javanica (Malayan pangolin) (Eukaryotes > Animals > Mammals > Pholidota)
Projected from a reference pathway through KEGG orthologs, so not all of it need apply to this organism.
Class: Metabolism > Metabolism of other amino acids

## Reactions
* L-Cysteine => 3-Sulfino-L-alanine. L-Cysteine + Oxygen <=> 3-Sulfino-L-alanine (R00893, EC 1.13.11.20). Catalysed by cysteine dioxygenase: CDO1 (108404185).
* L-Cysteate => Taurine. L-Cysteate <=> Taurine + CO2 (R01682, EC 4.1.1.15, 4.1.1.29). Catalysed by glutamate decarboxylase: GAD1 (108400770), GAD2 (108403035); sulfinoalanine decarboxylase / aspartate 1-decarboxylase: GADL1 (108391857), CSAD (108405397).
* Taurine => 5-L-Glutamyl-taurine. (5-L-Glutamyl)-peptide + Taurine <=> Peptide + 5-L-Glutamyl-taurine (R01687, EC 2.3.2.2). Catalysed by gamma-glutamyltranspeptidase / glutathione hydrolase: GGT7 (108391255), GGT6 (108393879); gamma-glutamyltranspeptidase / glutathione hydrolase / leukotriene-C4 hydrolase: GGT5 (108384196), GGT1 (108384197).
* Taurine => Taurocholate. Choloyl-CoA + Taurine <=> CoA + Taurocholate (R03720, EC 2.3.1.65). Catalysed by bile acid-CoA:amino acid N-acyltransferase: BAAT (108397381).
* 3-Sulfino-L-alanine => Hypotaurine. 3-Sulfino-L-alanine <=> Hypotaurine + CO2 (R02466, EC 4.1.1.15, 4.1.1.29). Catalysed by glutamate decarboxylase: GAD1, GAD2; sulfinoalanine decarboxylase / aspartate 1-decarboxylase: GADL1, CSAD.
* Hypotaurine => Taurine. Hypotaurine + NADPH + H+ + Oxygen <=> Taurine + NADP+ + H2O (R12959, EC 1.8.1.-). Catalysed by dimethylaniline monooxygenase (N-oxide forming) / hypotaurine monooxygenase: FMO2 (108383591), FMO3 (108383601), FMO4 (108399386), FMO1 (108399387), FMO5 (108403326).
* Cysteamine => Hypotaurine. Cysteamine + Oxygen <=> Hypotaurine (R02467, EC 1.13.11.19). Catalysed by cysteamine dioxygenase: ADO (108392948).
